Menaquinone biosynthesis in Thermoflavifilum thermophilum

Class: Quinol/quinone metabolism. Proteins placed by automatic annotation (unreviewed entries).

Sub-pathway: menaquinol from 1,4-dihydroxy-2-naphthoate
Step 2 of 2: demethylmenaquinone methyltransferase (EC 2.1.1.163). Genes: menG (SAMN05660895_0761, A0A1I7N6N5)
  a 2-demethylmenaquinol + S-adenosyl-L-methionine = a menaquinol + S-adenosyl-L-homocysteine + H(+) [RHEA:42640]

Not placed at a step:
Member: futalosine hydrolase (EC 3.2.2.26). Genes: mqnB (SAMN05660895_0580, A0A1I7N4Q4)
  futalosine + H2O = dehypoxanthine futalosine + hypoxanthine [RHEA:25904]
Member: aminodeoxyfutalosine synthase (EC 2.5.1.120). Genes: mqnE (SAMN05660895_1874, A0A1I7NH55)
  3-[(1-carboxyvinyl)-oxy]benzoate + S-adenosyl-L-methionine + H2O = 6-amino-6-deoxyfutalosine + hydrogencarbonate + L-methionine + H(+) [RHEA:33075]
Member: cyclic dehypoxanthinyl futalosine synthase (EC 1.21.98.1). Genes: mqnC (SAMN05660895_1167, A0A1I7NAU8)
  dehypoxanthine futalosine + S-adenosyl-L-methionine = cyclic dehypoxanthinylfutalosinate + 5'-deoxyadenosine + L-methionine + H(+) [RHEA:33083]
Member: 5,8-dihydroxy-2-naphthoate synthase (EC 4.1.99.29). Genes: mqnD (SAMN05660895_0579, A0A1I7N4I6)
  cyclic dehypoxanthinylfutalosinate = 1,4-dihydroxy-6-naphthoate + dihydroxyacetone [RHEA:33087]
Member: chorismate dehydratase (EC 4.2.1.151). Genes: mqnA (SAMN05660895_0292, A0A1I7N108)
  chorismate = 3-[(1-carboxyvinyl)-oxy]benzoate + H2O [RHEA:40051]
